EMBL GEMs Tissierella creatinophila DSM 6911, a genome-scale metabolic model of Tissierella creatinophila DSM 6911: subsystems with one or two reactions
The model file names no subsystems; reactions are grouped by the subsystem or pathway that their identifiers have in BiGG, VMH, KEGG or MetaCyc, so a group may be only a fragment of its pathway.

Tyrosine metabolism
1. 4 carboxy 2 hydroxymuconate 6 semialdehyde dehydrogenase, EC 1.2.1.60
   H2O + NAD+ + 2-Hydroxy-5-carboxymethylmuconate-Semialdehyde → 2 H+ + NADH + 5-Carboxymethyl-2-hydroxymuconate  (cytosol)
2. 2-hydroxyhepta-2,4-diene-1,7-dioate isomerase
   2-Hydroxyhepta-2-4-dienedioate ⇌ 2-Oxohept-3-ene-1,7-dioate  (cytosol)
   Genes: WP_075725877.1

Nucleotides
1. Adenylate kinase (d form)
   DAMP + DATP ⇌ 2 DADP  (cytosol)
   Genes: WP_075727505.1

IMP Biosynthesis
1. Phosphoribosylaminoimidazole carboxylase, EC 4.1.1.21
   5-amino-1-(5-phospho-D-ribosyl)imidazole + CO2 ⇌ 5-amino-1-(5-phospho-D-ribosyl)imidazole-4-carboxylate + H+  (cytosol)

Amino Acid Metabolism
1. L-alanine dehydrogenase, EC 1.4.1.1
   L-Alanine + H2O + NAD+ → H+ + NADH + Ammonium + Pyruvate  (cytosol)
   Genes: WP_075727948.1
2. Ornithine transacetylase, EC 2.3.1.35
   N2-Acetyl-L-ornithine + L-Glutamate ⇌ N-Acetyl-L-glutamate + Ornithine  (cytosol)
   Genes: WP_075726716.1 or WP_084191945.1

Purine metabolism
1. Allantoin transport in via proton symport
   Allantoin [extracellular space] + H+ [extracellular space] ⇌ Allantoin [cytosol] + H+ [cytosol]
2. Nucleoside diphosphate kinase  ATPIDP, EC 2.7.4.6
   ATP + IDP → ADP + ITP  (cytosol)
   Genes: WP_075727709.1

Sulfur metabolism
1. Adenosine 5'-phosphosulfate reductase;, EC 1.8.4.10
   Adenosine 5'-phosphosulfate + Reduced thioredoxin → AMP + 2 H+ + Sulfite + Oxidized thioredoxin  (cytosol)
2. FMNH2 dependent monooxygenase
   Reduced FMN + O2 + Taurine → Aminoacetaldehyde + FMN + H+ + H2O + Sulfite  (cytosol)

Aromatic Compound degradation
1. Benzoate CoA ligase, EC 6.2.1.25
   ATP + CoA + 4 H+ + Benzoate → AMP + Diphosphate + Benzoyl-CoA  (cytosol)
2. Benzoylsuccinyl-CoA thiolase
   CoA + 4 H+ + O-Succinylbenzoyl-CoA ⇌ Succinyl-CoA + Benzoyl-CoA  (cytosol)

Starch and sucrose metabolism
1. Beta-glucoside kinase
   ATP + H2O + Cellobiose → ADP + D-Glucose 6-phosphate + D-Glucose + H+  (cytosol)
   Genes: WP_075728597.1
2. Alpha glucosidase, EC 3.2.1.20
   H2O + Maltose → 2 D-Glucose  (cytosol)
   Genes: WP_075725938.1

Cellulose Metabolism
1. Cellobiose phosphorylase, EC 2.4.1.20
   Phosphate + Cellobiose ⇌ D-Glucose 1-phosphate + D-Glucose  (cytosol)

Fructose and mannose metabolism
1. D Fructose 1 phosphate D glyceraldehyde 3 phosphate lyase, EC 4.1.2.13
   D-Fructose 1-phosphate ⇌ Dihydroxyacetone phosphate + D-Glyceraldehyde  (cytosol)
   Genes: WP_075727966.1

Methane metabolism
1. Formate dehydrogenase, EC 1.2.1.2
   Formate + NAD+ → CO2 + NADH  (cytosol)
   Genes: WP_075724319.1 and WP_075726631.1

Wood Ljungadhl Pathway
1. Formate Dehydrogenase(Ferredoxin dependent)
   CO2 + H+ + Ferredoxin (reduced form 4:2) → Formate + Ferredoxin (oxidized form 4:2)  (cytosol)
   Genes: WP_084191700.1

Phosphate and sulfur
1. FmnRD dependent monooxygenase  methanesulfonate
   Methanesulfonate + O2 + Flavin mononucleotide reduced → Formaldehyde + FMN + H+ + H2O + Sulfite  (cytosol)
2. Sulfite reductase  NADPH2, EC 1.8.1.2
   4 H+ + 3 NADPH + Sulfite → 3 H2O + Hydrogen sulfide + 3 NADP+  (cytosol)

Energy Metabolism
1. Quinon:iron(III) oxidoreductase
   2 Fe3+ [extracellular space] + Ubiquinol [cytosol] → 2 Fe2+ [extracellular space] + 2 H+ [extracellular space] + Ubiquinone [cytosol]
2. NADH dehydrogenase
   3 H+ [cytosol] + NADH [cytosol] + Ubiquinone [cytosol] → NAD+ [cytosol] + 2 H+ [extracellular space] + Ubiquinol [cytosol]
   Genes: WP_075727697.1

Membrane bioenergetics
1. FMN reductase  NADPH dependent
   FMN + H+ + NADPH → NADP+ + Flavin mononucleotide reduced  (cytosol)
   Genes: WP_075725461.1

Glycine, serine and threonine metabolism
1. Glycine-cleavage complex, EC 1.4.4.2
   Glycine + H+ + Lipoylprotein → CO2 + S Aminomethyldihydrolipoylprotein  (cytosol)

One carbon pool by folate
1. Glycine cleavage complex, EC 2.1.2.10
   5,6,7,8-Tetrahydrofolate + S Aminomethyldihydrolipoylprotein → 5,10-Methylenetetrahydrofolate + Ammonium + Dihydrolipolprotein  (cytosol)
   Genes: WP_075727473.1

Glutamate metabolism
1. Glutaminase, EC 6.3.5.5
   L-Glutamine + H2O → L-Glutamate + Ammonium  (cytosol)
   Genes: WP_075726163.1
2. Glutamate dehydrogenase  NAD, EC 1.4.1.4
   L-Glutamate + H2O + NAD+ → 2-Oxoglutarate + H+ + NADH + Ammonium  (cytosol)
   Genes: WP_075724290.1

Calvin cycle/Pentose phosphate pathway
1. Glyoxalase I; Ni-dependent, EC 4.4.1.5
   (R)-S-Lactoylglutathione ⇌ Reduced glutathione + Methylglyoxal  (cytosol)
   Genes: WP_075725817.1

Nitrite metabolism
1. Hydroxylamine reductase, EC 1.7.99.1
   2 H+ + NADH + Hydroxylamine → H2O + NAD+ + Ammonium  (cytosol)
   Genes: WP_075728683.1
2. NTRARz
   Nitrate + Reduced thioredoxin → H2O + Nitrite + Oxidized thioredoxin  (cytosol)
   Genes: WP_084191859.1

Citrate cycle (TCA cycle)
1. Isocitrate dehydrogenase (NAD), EC 1.1.1.41
   Isocitrate + NAD+ ⇌ 2-Oxoglutarate + CO2 + NADH  (cytosol)
   Genes: WP_075726088.1

Murein Recycling
1. L-alanyl-gamma-L-glutamate peptidase, EC 3.4.13.18
   L-alanine-L-glutamate + H2O → L-Alanine + L-Glutamate  (cytosol)
   Genes: WP_075727175.1

Vitamins and Cofactor Biosynthesis
1. 2C-methyl-D-erythritol 2,4 cyclodiphosphate dehydratase
   2-C-methyl-D-erythritol 2,4-cyclodiphosphate + H+ + Ferredoxin (reduced form 4:2) → 1-hydroxy-2-methyl-2-(E)-butenyl 4-diphosphate + H2O + Ferredoxin (oxidized form 4:2)  (cytosol)
   Genes: WP_075728286.1
2. Phosphopantothenate-cysteine ligase, EC 6.3.2.5
   D-4'-Phosphopantothenate + CTP + L-Cysteine → N-((R)-4-Phosphopantothenoyl)-L-cysteine + CDP + H+ + Phosphate  (cytosol)
   Genes: WP_075728191.1

Photosynthesis
1. Mehler reaction, EC 1.6.3.2
   H+ + NADPH + 0.5 O2 → H2O + NADP+  (cytosol)
   Genes: WP_075724874.1

Sugar Metabolism
1. MOTS
   Maltoheptaose → Maltooligosyltrehalose  (cytosol)
2. MOTH
   H2O + Maltooligosyltrehalose → Maltopentaose + Trehalose  (cytosol)

NAD Metabolism
1. Nicotinate-mononucleotide adenylyltransferase, EC 6.3.5.1
   ATP + Deamino-NAD+ + L-Glutamine + H2O → AMP + L-Glutamate + H+ + NAD+ + Diphosphate  (cytosol)
   Genes: WP_075728573.1

Nicotinate and nicotinamide metabolism
1. NAPRTase, EC 2.4.2.11
   H+ + Nicotinate + 5-Phospho-alpha-D-ribose 1-diphosphate → Nicotinate D-ribonucleotide + Diphosphate  (cytosol)
   Genes: WP_075724899.1

Biomass and maintenance functions
1. Nucleoside-triphosphatase (ATP), EC 3.6.4.9
   ATP + H2O → ADP + H+ + Phosphate  (cytosol)
   Genes: WP_075725016.1 or WP_075725731.1 or WP_075728205.1
2. ATP maintenance requirement, EC 3.6.1.15, 3.6.1.3, 3.6.1.5
   ATP + H2O → ADP + H+ + Phosphate  (cytosol)
   Genes: none (spontaneous)

Nitrate Reduction Pathway
1. Nitrite Reductase (hydroxylamine forming)
   5 H+ + Nitrite + 2 Ferredoxin (reduced form 4:2) → H2O + 2 Ferredoxin (oxidized form 4:2) + Hydroxylamine  (cytosol)

Central Metabolism
1. Pyruvate,phosphate dikinase., EC 2.7.9.1
   ATP + Phosphate + Pyruvate → AMP + H+ + Phosphoenolpyruvate + Diphosphate  (cytosol)
   Genes: WP_075726259.1

Nucleotides and nucleic acids
1. Phosphoribosylaminoimidazole synthetase, EC 6.3.3.1
   ATP + 2-(Formamido)-N1-(5-phospho-D-ribosyl)acetamidine → ADP + 5-amino-1-(5-phospho-D-ribosyl)imidazole + H+ + Phosphate  (cytosol)
   Genes: WP_075725508.1

Starch metabolism
1. Pullulane hydrolysis by alpha-1,6 pullulanase and ?
   399 H2O + Pullulan (n=1200 repeat units, alpha-1,4 and alph-1,6 bounds) → 400 Maltotriose  (extracellular space)
   Genes: WP_075727035.1

Vitamin B6 metabolism
1. Pyridoxine oxidase, EC 1.4.3.5
   O2 + Pyridoxine → Hydrogen peroxide + Pyridoxal  (cytosol)

Glyoxylate and dicarboxylate metabolism
1. Serine-glyoxilate aminotransferase, EC 2.6.1.45
   Glyoxylate + L-Serine ⇌ Glycine + Hydroxypyruvate  (cytosol)

Oxidoreduction of electron transfer metabolites
1. Succinyl-coA reductase (NADPH), EC 1.2.1.76
   H+ + NADPH + Succinyl-CoA ⇌ CoA + NADP+ + Succinic semialdehyde  (cytosol)

ATP-driven transport
1. L-threonine transport via ABC system
   ATP [cytosol] + H2O [cytosol] + L-Threonine [extracellular space] → ADP [cytosol] + H+ [cytosol] + Phosphate [cytosol] + L-Threonine [cytosol]
   Genes: WP_075724548.1 and WP_075724550.1 and WP_075724552.1 and WP_075724554.1 and WP_075724556.1

Thiamine metabolism
1. Thiaminase, EC 3.5.99.2
   H2O + Thiamin → 4-Amino-5-hydroxymethyl-2-methylpyrimidine + 4-Methyl-5-(2-hydroxyethyl)-thiazole + H+  (cytosol)
   Genes: WP_075726187.1

Tryptophan metabolism
1. Tryptophan transaminase, EC 2.6.1.27
   2-Oxoglutarate + L-Tryptophan ⇌ L-Glutamate + Indolepyruvate  (cytosol)
   Genes: WP_075726586.1 or WP_075726592.1

Aminosugar metabolism
1. UDP-N-acetyl-D-glucosamine 2-epimerase (Hydrolysis), EC 5.1.3.7
   H2O + UDP-N-acetyl-D-glucosamine → N-Acetyl-D-mannosamine + H+ + UDP  (cytosol)
   Genes: WP_075726545.1